Glycolysis in Streptococcus pneumoniae TIGR4

Class: Carbohydrate degradation. Proteins placed by automatic annotation (unreviewed entries).

Sub-pathway: pyruvate from D-glyceraldehyde 3-phosphate
Step 5 of 5: pyruvate kinase (EC 2.7.1.40). Genes: pyk (SP_0897, A0A0H2UPJ3)
  pyruvate + ATP = phosphoenolpyruvate + ADP + H(+) [RHEA:18157]
